Lipoate biosynthesis in Floricoccus penangensis ML061-4

Genome GCF_023704295.1 (Bacilli); 2 of 3 orthologous groups present.

- LipA, Lipoate synthase (COG0320; EC 2.8.1.8): KIW23_RS08405 (WP_070793222.1, 288 aa)
- LplA, Lipoate-protein ligase A (COG0095; EC 6.3.1.20): KIW23_RS06055 (WP_251314210.1, 333 aa), KIW23_RS08400 (WP_251314550.1, 328 aa), KIW23_RS09470 (WP_083312886.1, 332 aa)
Not found in this genome: LipB (COG0321)
